MapMan bin: Cellular respiration
Species: Erigeron canadensis
Database: MapMan bin assignment (PLAZA 5.0)
Identifier: 2
Child terms with annotated genes: Cellular respiration > glycolysis (40); Cellular respiration > pyruvate oxidation (9); Cellular respiration > tricarboxylic acid cycle (37); Cellular respiration > oxidative phosphorylation (125)

Cellular respiration > glycolysis (40):
ECA246G3076, ECA246G2576, ECA238G3556, ECA236G5118, ECA236G4181, ECA238G0502, ECA233G1556, ECA233G4658, ECA236G3546, ECA232G2472, ECA240G0766, ECA240G1523, ECA238G1201, ECA234G4191, ECA232G2106, ECA248G1504, ECA240G1143, ECA248G0211, ECA233G0383, ECA236G3945, ECA233G4204, ECA236G3108, ECA246G3063, ECA240G2559, ECA238G4460,
ECA240G3718, ECA233G2820, ECA238G0143, ECA232G3588, ECA234G1374, ECA248G3001, ECA233G1317, ECA240G1162, ECA238G0981, ECA248G1026, ECA234G0320, ECA246G2071, ECA233G0317, ECA233G2035, ECA238G1873

Cellular respiration > pyruvate oxidation (9):
ECA232G1949, ECA233G2414, ECA233G2463, ECA233G3989, ECA233G4399, ECA234G2323, ECA246G0694, ECA246G1795, ECA246G5239

Cellular respiration > tricarboxylic acid cycle (37):
ECA232G0113, ECA232G0297, ECA232G1832, ECA232G2500, ECA233G0367, ECA233G0805, ECA233G2463, ECA233G4399, ECA234G0163, ECA234G1190, ECA234G2004, ECA234G2594, ECA234G4045, ECA236G0129, ECA236G0545, ECA236G1793, ECA236G2724, ECA236G4285, ECA236G4397, ECA236G4524, ECA238G2194, ECA240G0161, ECA240G2081, ECA240G2985, ECA240G3358,
ECA240G4101, ECA240G4391, ECA246G3649, ECA246G4934, ECA246G4989, ECA247G0270, ECA247G0315, ECA247G2210, ECA248G2152, ECA248G2867, ECA248G2977, ECA248G3723

Cellular respiration > oxidative phosphorylation (125):
ECA234G4787 ECA234G4094 ECA240G0626 ECA232G3296 ECA247G3951 ECA238G3729 ECA247G0720 ECA232G0962 ECA232G3717 ECA236G0631 ECA246G5046 ECA236G2254 ECA238G1428 ECA246G2728 ECA039G0015 ECA039G0013 ECA232G0317 ECA236G1810 ECA234G0453 ECA236G4389 ECA246G0128 ECA236G2100 ECA234G2575 ECA232G2351 ECA246G4096
ECA248G0759 ECA240G1836 ECA246G3787 ECA240G2522 ECA246G4924 ECA233G3829 ECA236G3381 ECA232G1033 ECA240G2473 ECA236G1886 ECA238G4156 ECA233G3117 ECA236G1938 ECA246G1213 ECA233G5146 ECA238G0868 ECA238G4733 ECA240G0322 ECA233G0998 ECA232G2002 ECA234G1024 ECA246G1492 ECA039G0028 ECA233G5806 ECA248G2587
ECA240G4361 ECA232G4911 ECA232G3158 ECA238G1521 ECA232G3031 ECA039G0026 ECA232G0519 ECA240G3125 ECA236G3879 ECA232G0503 ECA233G3242 ECA246G0092 ECA232G4822 ECA240G1938 ECA232G2479 ECA238G3173 ECA248G3631 ECA240G3544 ECA238G3917 ECA240G4690 ECA240G2460 ECA234G4202 ECA248G1156 ECA248G3374 ECA233G5908
ECA248G0726 ECA233G5330 ECA246G1471 ECA236G4577 ECA248G3315 ECA234G0679 ECA234G1269 ECA240G1980 ECA246G3661 ECA248G3736 ECA248G2858 ECA234G0246 ECA240G1941 ECA233G2357 ECA238G0026 ECA039G0019 ECA248G1104 ECA233G4139 ECA039G0021 ECA232G4562 ECA238G2402 ECA234G3564 ECA236G0032 ECA234G3786 ECA233G0034
ECA240G0949 ECA233G3020 ECA248G2014 ECA248G1642 ECA233G3153 ECA236G1932 ECA240G1442 ECA233G1974 ECA041G0001 ECA039G0010 ECA240G0933 ECA246G3947 ECA238G2045 ECA232G3198 ECA246G3542 ECA248G1760 ECA233G0411 ECA238G1245 ECA247G3985 ECA248G3762 ECA248G3800 ECA238G4293 ECA236G2466 ECA240G4047 ECA234G0987
